# Riboflavin metabolism - Novacetimonas hansenii
KEGG pathway kha00740
Organism: Novacetimonas hansenii (Prokaryotes > Bacteria > Alphaproteobacteria > Novacetimonas)
The steps and any description are KEGG's general ones. This genome's genes are matched to them by orthology.
Class: Metabolism > Metabolism of cofactors and vitamins

Riboflavin biosynthesis, plants and bacteria, GTP => riboflavin/FMN/FAD (module M00125, partly present):
(1) GTP => 2,5-Diamino-6-(5-phospho-D-ribosylamino)pyrimidin-4(3H)-one. GTP + 4 H2O <=> Formate + 2,5-Diamino-6-(5-phospho-D-ribosylamino)pyrimidin-4(3H)-one + 2 Orthophosphate (R00425, EC 3.5.4.25). Catalysed by 3,4-dihydroxy 2-butanone 4-phosphate synthase / GTP cyclohydrolase II: ribB (IFJ82_01290).
(2) 2,5-Diamino-6-(5-phospho-D-ribosylamino)pyrimidin-4(3H)-one => 5-Amino-6-(5'-phosphoribosylamino)uracil. 2,5-Diamino-6-(5-phospho-D-ribosylamino)pyrimidin-4(3H)-one + H2O <=> 5-Amino-6-(5'-phosphoribosylamino)uracil + Ammonia (R03459, EC 3.5.4.26). Catalysed by diaminohydroxyphosphoribosylaminopyrimidine deaminase / 5-amino-6-(5-phosphoribosylamino)uracil reductase: ribD (IFJ82_01300).
(3) 5-Amino-6-(5'-phosphoribosylamino)uracil => 5-Amino-6-(5'-phospho-D-ribitylamino)uracil. 5-Amino-6-(5'-phospho-D-ribitylamino)uracil + NADP+ <=> 5-Amino-6-(5'-phosphoribosylamino)uracil + NADPH + H+ (R03458, EC 1.1.1.193). Catalysed by diaminohydroxyphosphoribosylaminopyrimidine deaminase / 5-amino-6-(5-phosphoribosylamino)uracil reductase: ribD.
(4) 5-Amino-6-(5'-phospho-D-ribitylamino)uracil => 5-Amino-6-(1-D-ribitylamino)uracil. Reaction R07280. No gene is listed for this step.
(5) New starting compound: D-Ribulose 5-phosphate => L-3,4-Dihydroxybutan-2-one 4-phosphate. D-Ribulose 5-phosphate <=> L-3,4-Dihydroxybutan-2-one 4-phosphate + Formate (R07281, EC 4.1.99.12). Catalysed by 3,4-dihydroxy 2-butanone 4-phosphate synthase / GTP cyclohydrolase II: ribB.
(6) 5-Amino-6-(1-D-ribitylamino)uracil + L-3,4-Dihydroxybutan-2-one 4-phosphate => 6,7-Dimethyl-8-(D-ribityl)lumazine. 5-Amino-6-(1-D-ribitylamino)uracil + L-3,4-Dihydroxybutan-2-one 4-phosphate <=> 6,7-Dimethyl-8-(D-ribityl)lumazine + 2 H2O + Orthophosphate (R04457, EC 2.5.1.78). Catalysed by 6,7-dimethyl-8-ribityllumazine synthase: IFJ82_01285.
(7) 6,7-Dimethyl-8-(D-ribityl)lumazine => Riboflavin. 2 6,7-Dimethyl-8-(D-ribityl)lumazine <=> Riboflavin + 5-Amino-6-(1-D-ribitylamino)uracil (R00066, EC 2.5.1.9). Catalysed by riboflavin synthase: IFJ82_01295.
(8) Riboflavin => FMN. ATP + Riboflavin <=> ADP + FMN (R00549, EC 2.7.1.26). Catalysed by riboflavin kinase / FMN adenylyltransferase: IFJ82_04465.
(9) FMN => FAD. ATP + FMN <=> Diphosphate + FAD (R00161, EC 2.7.7.2). Catalysed by riboflavin kinase / FMN adenylyltransferase: IFJ82_04465.

Further reactions:
- FMN => Riboflavin. FMN + H2O <=> Riboflavin + Orthophosphate (R00548, EC 3.1.3.2). Catalysed by acid phosphatase (class A): IFJ82_02195, IFJ82_06675.
- Reduced FMN => Dimethylbenzimidazole. Reduced FMN + Oxygen <=> Dimethylbenzimidazole + D-Erythrose 4-phosphate + H2O (R09083, EC 1.13.11.79). Catalysed by 5,6-dimethylbenzimidazole synthase: bluB (IFJ82_02480).
- Prenol => Dimethylallyl phosphate. Prenol + ATP <=> Dimethylallyl phosphate + ADP (R12897, EC 2.7.1.-). Catalysed by hydroxyethylthiazole kinase: IFJ82_09345.
